Ascorbate and aldarate metabolism - Bifidobacterium eulemuris
KEGG pathway beu00053
Organism: Bifidobacterium eulemuris (Prokaryotes > Bacteria > Actinomycetota > Bifidobacterium)
The steps and any description are KEGG's general ones. This genome's genes are matched to them by orthology.
Class: Metabolism > Carbohydrate metabolism

## Reactions
* UDP-glucose => UDP-glucuronate. UDP-glucose + H2O + 2 NAD+ <=> UDP-glucuronate + 2 NADH + 2 H+ (R00286, EC 1.1.1.22). Catalysed by UDPglucose 6-dehydrogenase: BE0216_08315.
* L-Ribulose 5-phosphate <=> D-Xylulose 5-phosphate (R05850, EC 5.1.3.4). Catalysed by L-ribulose-5-phosphate 4-epimerase: BE0216_09400.
* D-Glucuronolactone <=> D-Glucarate. D-Glucuronolactone + NAD+ + 2 H2O <=> D-Glucarate + NADH + H+ (R02957, EC 1.2.1.3). Catalysed by aldehyde dehydrogenase (NAD+): BE0216_04230.
* 2,5-Dioxopentanoate <=> 2-Oxoglutarate. 2,5-Dioxopentanoate + NADP+ + H2O <=> 2-Oxoglutarate + NADPH + H+ (R00264, EC 1.2.1.3). Catalysed by aldehyde dehydrogenase (NAD+): BE0216_04230.
